AGORA2 Rodentibacter pneumotropicus DSM 21403: ROS detoxification
Organism: Rodentibacter pneumotropicus DSM 21403
3 reactions and 4 genes.

- 2 H+ + 2 superoxide → Hydrogen peroxide + O2 in the cytosol. Superoxide Dismutase (EC 1.15.1.1), encoded by A3GE_RS0100125 or A3GE_RS0101070.
- Hydrogen peroxide + Reduced thioredoxin → 2 H2O + Oxidized thioredoxin in the cytosol. hydrogen peroxide reductase (thioredoxin) (EC 1.11.1.7), encoded by A3GE_RS0109485.
- 2 Hydrogen peroxide → 2 H2O + O2 in the cytosol. Hydrogen-Peroxide:Hydrogen-Peroxide Oxidoreductase Ec:1.11.1.6, encoded by A3GE_RS0107425.